# Methylglyoxal Degradation I (SMP0335894, PW341629)

Organism: Eikenella corrodens ATCC 23834
Category: Metabolite Pathway / Metabolic
Propagated by homology from SMP0002125

## Summary
The degradation of methylglyoxal starts with methylglyoxal being degraded by interacting with glutathione and a glyoxalase resulting in the release of a (R)-S-lactoylglutatione. This compound in turn reacts with a water molecule through a glyoxalase II resulting in the releas of glutathione, a hydrogen ion and an R-lactate. The R-lactate in turn reacts with an ubiquinone through a D-lactate dehydrogenase resulting in the release of an ubiquinol and a pyruvate which can then be incorporated the pyruvate metabolism

## Reactions among these elements
1. S-Lactoylglutathione <=> Glutathione + Pyruvaldehyde; catalyst: Lactoylglutathione lyase, lactoylglutathione lyase

## Compounds and other labels in the diagram
Glutathione; Hydrogen Ion; L-Lactic acid; Nickel; Pyruvaldehyde; Pyruvic acid; S-Lactoylglutathione; Ubiquinol-6; Ubiquinone-6; Water